Organism: Canis lupus familiaris
Source: Rat Genome Database Pathway Ontology annotations
Evidence codes: ISO sequence orthology

Genes annotated directly (2):
- TEK (TEK receptor tyrosine kinase): ISO PMID:15714275
- ANGPT1 (angiopoietin 1): ISO PMID:15714275

Pathway: angiopoietin signaling pathway
Angiopoietin signaling pathway is involved in the regulation of angiogenic remodeling. Recent studies suggest that the pathway may also be involved in lymphangiogenesis and possibly in the development of hematopoietic system.
Identifier: PW:0000489
Parent terms: is a growth factor signaling pathway
